Organism: Desulfovibrio desulfuricans IC1, genome GCF_017815575.1 (Thermodesulfobacteriota); 11 of 16 orthologous groups of one pathway present.

- RsmA, 16S rRNA A1518 and A1519 N6-dimethyltransferase RsmA/KsgA/DIM1 (COG0030; EC 2.1.1.182): J8J02_RS06670 (WP_022659307.1, 273 aa)
  adenosine(1518)/adenosine(1519) in 16S rRNA + 4 S-adenosyl-L-methionine = N(6)-dimethyladenosine(1518)/N(6)-dimethyladenosine(1519) in 16S rRNA + 4 S-adenosyl-L-homocysteine + 4 H(+)
- RsmB, 16S rRNA C967 or C1407 C5-methylase, RsmB/RsmF family (COG0144; EC 2.1.1.176): J8J02_RS14210 (WP_209818294.1, 471 aa), J8J02_RS14835 (WP_022659028.1, 465 aa)
  cytidine(967) in 16S rRNA + S-adenosyl-L-methionine = 5-methylcytidine(967) in 16S rRNA + S-adenosyl-L-homocysteine + H(+)
- RsmD, 16S rRNA G966 N2-methylase RsmD (COG0742; EC 2.1.1.171): J8J02_RS03160 (WP_022657928.1, 183 aa)
  guanosine(966) in 16S rRNA + S-adenosyl-L-methionine = N(2)-methylguanosine(966) in 16S rRNA + S-adenosyl-L-homocysteine + H(+)
- RsmE, 16S rRNA U1498 N3-methylase RsmE (COG1385; EC 2.1.1.193): J8J02_RS07135 (WP_022659405.1, 252 aa)
  uridine(1498) in 16S rRNA + S-adenosyl-L-methionine = N(3)-methyluridine(1498) in 16S rRNA + S-adenosyl-L-homocysteine + H(+)
- RsmG, 16S rRNA G527 N7-methylase RsmG (COG0357; EC 2.1.1.170): J8J02_RS02965 (WP_051135375.1, 230 aa)
  guanosine(527) in 16S rRNA + S-adenosyl-L-methionine = N(7)-methylguanosine(527) in 16S rRNA + S-adenosyl-L-homocysteine
- RmsH, 16S rRNA C1402 N4-methylase RsmH (COG0275; EC 2.1.1.199): J8J02_RS06735 (WP_209819206.1, 327 aa)
  cytidine(1402) in 16S rRNA + S-adenosyl-L-methionine = N(4)-methylcytidine(1402) in 16S rRNA + S-adenosyl-L-homocysteine + H(+)
- RsmI, 16S rRNA C1402 (ribose-2'-O) methylase RsmI (COG0313; EC 2.1.1.198): J8J02_RS04440 (WP_022658198.1, 283 aa)
  cytidine(1402) in 16S rRNA + S-adenosyl-L-methionine = 2'-O-methylcytidine(1402) in 16S rRNA + S-adenosyl-L-homocysteine + H(+)
- RimM, 16S rRNA maturation factor RimM (COG0806): J8J02_RS11810 (WP_022659554.1, 192 aa)
- RsuA, 16S rRNA U516 or 23S rRNA U2605 pseudouridylate synthase RsuA (COG1187; EC 5.4.99.19): J8J02_RS08025 (WP_027180820.1, 243 aa)
  uridine(516) in 16S rRNA = pseudouridine(516) in 16S rRNA
- YbeY, 16S rRNA maturation RNase YbeY (COG0319): J8J02_RS07905 (WP_051135477.1, 153 aa)
- RlmE, 16S rRNA U1369 methylase RlmE/FtsJ (COG0293): J8J02_RS11345 (WP_022659653.1, 226 aa)
Not found in this genome: RsmC (COG2813), IMP4 (COG2136), Nop10 (COG2260), Tsr3 (COG2042), GAR1 (COG3277)

Pathway or system: 16S rRNA modification.
